chitin degradation II (Vibrio)

Organism: Musa balbisiana
Source: MbalbisianaCyc enzyme list, placed on PMN pathways by enzyme name (computationally predicted pathway/genome database)

Identifier: PWY-6902
Pathway class: Chitin Degradation; Glycan Pathways
Evidence in the reference record: computational

Summary (from the reference record of this pathway):
General Background Chitin is the second most abundant biologically produced polymer (cellulose is the most abundant). Chitin is found in the cell walls of fungi, yeast and green algae, as well as the exoskeletons of crustaceans (including planktonic types) and insects. In the marine environment chitin is an abundant polysaccharide that is a source of carbon and nitrogen for marine organisms. Its degradation by several genera of marine chitinolytic bacteria is part of the cycling of nutrients in ocean water. In addition to ocean water, chitinase genes have been identified in bacteria from freshwater and saline lakes, estuaries, and soil. Within bacteria, the ability to degrade chitin appears to be limited to the Proteobacteria, Bacteroidetes, Actinobacteria and Firmicutes (in [PMID 17933912] and reviewed in [PMID 21607543]). Some bacterial species have been shown to contain multiple chitinase genes to efficiently utilize different forms of chitin and some of its by-products [PMID 16535505]. Chitin degradation is also important in the terrestrial environment where it is degraded by chitinolytic enzymes in plants, fungi, insects and mammals, as well as other bacteria. The pathway shown here is the beginning of the chitin catabolic pathway as studied in the family Vibrionaceae (the later part of the pathway is described in chitin derivatives degradation. However, since the enzymes EC 3.2.1.14, chitinase and EC 3.2.1.52, β-N-acetylhexosaminidase are also found in many other organisms, this segment of the pathway is potentially present in a wide taxonomic range. About This Pathway The chitin catabolic pathway has been studied in species of the genus Vibrio [PMID 1761533, 11850417, 17933912, 19553519]. The proposed pathway shown here for Vibrio cholerae and Vibrio furnissii involves a core set of genes that appear to be conserved in members of the family Vibrionaceae. The predicted gene functions are based on a combination of biochemical evidence in Vibrio species, microarray expression data, experimental evidence, and bioinformatic predictions [PMID 17933912]. Overall, chitin utilization is a highly complex process that has been divided into several stages (sensing, attachment, extracellular degradation, uptake and catabolism) and involves many genes [PMID 14699052, 14983042]. The overall pathway spans the extracellular space, periplasm, and cytosol. This pathway shows reactions that can occur in the extracellular space and periplasm, as proposed and summarized in [PMID 17933912]. The cytosolic reactions are shown in pathway chitin derivatives degradation as indicated by the pathway link. Several extracellular chitinases break down the chitin polymer into chitodextrins greater than two residues in length (N-acetyl-D-glucosamine oligosaccharides, GlcNAcn) [PMID 9791107, 14983042, 16535505]. These oligosaccharides are transported into the periplasm via a specific outer membrane known as chitoporin [PMID 10913115]. Any GlcNAc monomers (N-acetyl-D-glucosamine) or GlcNAc dimers (N,N'-diacetylchitobiose) are believed to enter via nonspecific outer membrane porins (not shown) [PMID 17933912]. In the periplasm, chitodextrinases [PMID 8969204] and β-N-acetylglucosaminidases [PMID 8969205] degrade the GlcNAc oligosaccharides to monomers and dimers. The dimer (N,N'-diacetylchitobiose) is transported across the inner membrane into the cytosol by an ABC-type transporter (as shown in pathway chitin derivatives degradation) [PMID 14699052, 8969203, 17933912]. The monomer (N-acetyl-D-glucosamine) can be transported across the inner membrane into the cytosol with concomitant phosphorylation to N-acetyl-D-glucosamine 6-phosphate by a PTSGlcNAc transporter (as shown in pathway chitin derivatives degradation) [PMID 8969209, 14699052, 17933912]. The Vibrio furnissii GlcNAc/Glc PTS permease has been partially characterized [PMID 8969209]. Although not shown in this pathway, it has been suggested that because some forms of natural chitin can contain deacetylated residues (see chitin deacetylase and [PMID 16878976]) partially deacetylated chitooligosaccharides might also be found in the periplasm ([PMID 17933912]). For example, the disaccharide GlcNAc-GlcN (N-acetyl-β-D-glucosaminyl-(1→4)-D-glucosamine) was proposed to be catabolized in the periplasm by a deacetylase (VC1280) [PMID 17933912]. However, the VC1280 enzyme (see chitin oligosaccharide deacetylase) was shown by [PMID 17884842] to be secreted into the extracellular medium. It was specific for the penultimate GlcNAc moiety at the nonreducing end of chitooligosaccharides, but its action on substrate GlcNAc-GlcN was not experimentally tested. If the proposed product (GlcN)2 (chitobiose) is present in the periplasm, it could undergo PTS transport into the cytosol with concomitant phosphorylation [PMID 14983042, 17933912] as shown in pathway chitin derivatives degradation. Some other Vibrio species such as Vibrio parahaemolyticus and Vibrio alginolyticus, contain a gene that encodes an extracellular chitin disaccharide deacetylase, EC 3.5.1.105 (see chitin oligosaccharide deacetylase and chitin disaccharide deacetylase for these organisms, respectively). These enzymes hydrolyze the acetamide bond at the reducing end residue of N,N'-diacetylchitobiose (the major hydrolysis product of extracellular chitinase) to produce extracellular GlcNAc-GlcN (N-acetyl-β-D-glucosaminyl-(1→4)-D-glucosamine). This latter compound has been shown in Vibrio parahaemolyticus to be a specific inducer of chitinolytic enzyme synthesis and also a chemotactic attractant in these organisms [PMID 19553519, 21575022]. Carnivorous Plants A few plants have specialized their physiology to consume and digest insects as a source of nutrients [PMID 20009546]. Several species of carnivorous plants are known, including Nepenthes, popularly known as the pitcher plant. These plants produce pitchers, specialized morphological adaptations geared to trap, retain and digest insects [PMID 21135573]. The pitchers contain a highly acidic fluid rich in digestive enzymes. Studies have shown that when a prey is trapped the pH in the pitcher fluid drops due to the activity of proton pumps [PMID 11525511]. Several enzymes have been reported in the pitcher fluid, including β-D-xylosidase, β-1,3-glucanase and chitinases. The chitinases are essential for the degradation of the hard chitin exteriors of the insect prey [PMID 18183948].

Reactions in order:
1. chitin + H2O => 2 chitodextrin (EC 3.2.1.14; 3.2.1.14-RXN)
   enzyme: endochitinase, encoded by ITC1587_BCHR5_G13392, ITC1587_BCHR5_G13771, ITC1587_BCHR9_G26492, ITC1587_BCHR9_G27856, ITC1587_BCHR6_G15847, ITC1587_BCHR3_G07914, ITC1587_BCHR3_G07915, ITC1587_BCHR3_G07916, ITC1587_BCHRUN_RANDOM_G36601, ITC1587_BCHR3_G06699, ITC1587_BCHR3_G06700, ITC1587_BCHR6_G16802, ITC1587_BCHR7_G20071, ITC1587_BCHR11_G32362, ITC1587_BCHR3_G07544, ITC1587_BCHRUN_RANDOM_G38963, ITC1587_BCHR6_G17927, ITC1587_BCHR4_G10571, ITC1587_BCHR4_G10842, ITC1587_BCHR1_G00668, ITC1587_BCHR8_G23038, ITC1587_BCHR8_G24487, ITC1587_BCHR8_G24490, ITC1587_BCHR8_G24491, ITC1587_BCHR8_G24906, ITC1587_BCHR8_G24907, ITC1587_BCHR8_G24908, ITC1587_BCHR8_G24909, ITC1587_BCHR8_G24910, ITC1587_BCHR9_G25276
2. a chitodextrin [out] => a chitodextrin [in] (TRANS-RXN-323)
   no enzyme is linked to this step in the database
3. a chitodextrin + n H2O => n N,N'-diacetylchitobiose + N,N',N''-triacetylchitotriose (EC 3.2.1.202; RXN-12623)
   no enzyme is linked to this step in the database
4. N,N',N''-triacetylchitotriose + H2O => N,N'-diacetylchitobiose + N-acetyl-D-glucosamine (EC 3.2.1.52; RXN-12626)
   no enzyme is linked to this step in the database
5. N,N'-diacetylchitobiose + H2O => 2 N-acetyl-D-glucosamine (EC 3.2.1.52; RXN-12625)
   no enzyme is linked to this step in the database
   follows step 3

Genes (30): ITC1587_BCHR5_G13392, ITC1587_BCHR5_G13771, ITC1587_BCHR9_G26492, ITC1587_BCHR9_G27856, ITC1587_BCHR6_G15847, ITC1587_BCHR3_G07914, ITC1587_BCHR3_G07915, ITC1587_BCHR3_G07916, ITC1587_BCHRUN_RANDOM_G36601, ITC1587_BCHR3_G06699, ITC1587_BCHR3_G06700, ITC1587_BCHR6_G16802, ITC1587_BCHR7_G20071, ITC1587_BCHR11_G32362, ITC1587_BCHR3_G07544, ITC1587_BCHRUN_RANDOM_G38963, ITC1587_BCHR6_G17927, ITC1587_BCHR4_G10571, ITC1587_BCHR4_G10842, ITC1587_BCHR1_G00668, ITC1587_BCHR8_G23038, ITC1587_BCHR8_G24487, ITC1587_BCHR8_G24490, ITC1587_BCHR8_G24491, ITC1587_BCHR8_G24906, ITC1587_BCHR8_G24907, ITC1587_BCHR8_G24908, ITC1587_BCHR8_G24909, ITC1587_BCHR8_G24910, ITC1587_BCHR9_G25276
